A KEGG organism pathway
Organism: Acinetobacter baylyi (Prokaryotes > Bacteria > other Gammaproteobacteria > Acinetobacter)
Genes are placed on KEGG's reference pathway by orthology. The organism may not use every step.

Interactions and regulation (reference wiring, genes placed by orthology):
- Key: -> activation, -| inhibition, => induced expression, =| repressed expression, --- binding, -+- dissociation, ..> indirect effect, -/- lost interaction, ... state change.
- qseC -> qseB/ACIAD1422 [qseB]; kdpE (phosphorylation)
- vfr => zur

Genes:
- hfq (ACIAD2373): host factor I for bacteriophage Q beta replication, a growth-related protein [K03666]
- trpE (ACIAD0297): anthranilate synthase component I [K01657; EC 4.1.3.27]
- trpG (ACIAD2461): bifunctional protein:[Includes: para-aminobenzoate synthase glutamine amidotransferase component II (ADC synthase); anthranilate synthase component II] [K01658; EC 4.1.3.27]
- aro (ACIAD1878): 3-deoxy-D-arabinoheptulosonate-7-phosphate synthase (DAHP synthetase), tyrosine repressible [K01626; EC 2.5.1.54]
- aro (ACIAD2330): phospho-2-dehydro-3-deoxyheptonate aldolase [K01626; EC 2.5.1.54]
- qseC (ACIAD2960): two-component sensor kinase transcription regulator protein [K07645; EC 2.7.13.3]
- qseB (ACIAD2961): transcriptional regulator [K07666]
- ACIAD1422: putative 2-component regulatory protein [K07666]
- kdpE (ACIAD2973): regulator of kdp operon (transcriptional effector) [K07667]
- ACIAD2524: putative substrate binding protein (ABC superfamily, peri_bind) [K02055]
- conserved hypothetical protein (ACIAD1938): putative membrane protein [K01999]
- ACIAD1940: putative branched-chain amino acid permease protein (ABC superfamily, membrane) [K01997]
- braE (ACIAD1939): branched-chain amino acid transport protein (ABC superfamily, membrane) [K01998]
- braF (ACIAD1941): branched-chain amino acid transport protein (ABC superfamily, atp_bind) [K01995]
- braG (ACIAD1937): branched-chain amino acid transport protein (ABC superfamily, ATP_bind) [K01996]
- fadD (ACIAD0235): acyl-CoA synthetase (long-chain-fatty-acid--CoA ligase) [K01897; EC 6.2.1.3]
- vfr (ACIAD1262): cyclic AMP receptor protein [K10914]
- zur (ACIAD0176): transcriptional repressor of Zn transport system (Fur family) [K09823]
- ribA (ACIAD3249): GTP cyclohydrolase II [K01497; EC 3.5.4.25]
- ribD (ACIAD0247): bifunctional protein [Includes: diaminohydroxyphosphoribosylaminopyrimidine deaminase (Riboflavin-specific deaminase); 5-amino-6-(5-phosphoribosylamino)uracil reductase (HTP reductase) ] [K11752; EC 3.5.4.26, 1.1.1.193]
- conserved hypothetical protein (ACIAD0431): putative membrane protein [K09936]
- ACIAD2945: outer membrane protein (AdeC-like) [K18139]
- ACIAD1531: putative oligopeptide binding protein (ABC superfamily, peri_bind)(OppA) [K02035]
- ACIAD1506: putative dipeptide transport protein (ABC superfamily, peri_bind) [K02035]
- ACIAD1507: putative dipeptide transport protein (ABC superfamily, membrane) [K02033]
- ACIAD1508: putative dipeptide transport protein (ABC superfamily, membrane) [K02034]
- ACIAD1509: putative dipeptide transporter (ABC superfamily, ATP_bind) [K02031, K02032]
- oxaA (ACIAD3681): Inner membrane protein (IMP) integration factor; binds TM regions of nascent IMPs; required for Sec-independent IMP integration; associated with the Sec translocase [K03217]
- secE (ACIAD0300): preprotein translocase IISP family, membrane subunit [K03073]
- secG (ACIAD0364): preprotein translocase IISP family, auxillary membrane component [K03075]
- secY (ACIAD3199): secretion protein [K03076]
- ACIAD0589: putative SecYEG protein translocase auxillary subunit (YajC) [K03210]
- secA (ACIAD0648): preprotein translocase, secretion protein of IISP family [K03070; EC 7.4.2.8]
- ftsY (ACIAD2296): cell division protein [K03110]
- secB (ACIAD3122): molecular chaperone in protein export [K03071]
- ffh (ACIAD0839): 4.5S-RNP protein, GTP binding export factor, part of signal recognition particle with 4.5 RNA [K03106; EC 3.6.5.4]

Compounds on the reference map, across all species:
Oxygen; Orthophosphate; Sulfate; Succinate semialdehyde; 4-Aminobutanoate; L-Noradrenaline; L-Adrenaline; L-Fucose; N-Butyryl-L-homoserine lactone; N-(3-Oxooctanoyl)homoserine lactone; N-Heptanoylhomoserine lactone; N-(3-Hydroxy-7-cis-tetradecenoyl)homoserine lactone; 2-Heptyl-3-hydroxy-quinolone; AI-2; 3',5'-Cyclic diGMP; CAI-1; N-Acyl-L-homoserine lactone; cis-11-Methyl-2-dodecenoic acid; 2-Heptyl-4(1H)-quinolone; N-(4-Coumaroyl)-L-homoserine lactone; (4S)-4-Hydroxy-5-phosphooxypentane-2,3-dione; N-(3-Hydroxybutanoyl)-L-homoserine lactone; N-Hexanoyl-L-homoserine lactone; N-(3-Oxohexanoyl)-L-homoserine lactone; N-Octanoyl-L-homoserine lactone; N-3-Hydroxyoctanoyl-L-homoserine lactone; N-3-Oxo-dodecanoyl-L-homoserine lactone; cis-2-Dodecenoic acid; AIP-1; CSP; CSP; Blp; SHP2; SHP3; cCF10; iCF10; cAD1; iAD1; ComX pheromone; PhrA pentapeptide; PhrC pentapeptide; PhrE pentapeptide; PhrF pentapeptide; PhrG pentapeptide; PhrH pentapeptide; PhrK pentapeptide; NprX peptide; PapR peptide; AIP-2; AIP-3; AIP-4; AgrD peptide; AgrD1 peptide; GBAP; R-THMF

The pathway described above: Quorum sensing - Acinetobacter baylyi
KEGG pathway aci02024
Class: Cellular Processes > Cellular community - prokaryotes

Quorum sensing (QS) is a regulatory system that allows bacteria to share information about cell density and adjust gene expression accordingly. All QS bacteria produce and release chemical signal molecules called autoinducers (AIs) that increase in concentration as a function of cell density. The most commonly studied AIs belong to one of the following three categories: acylated homoserine lactones, also referred to as AI-1, used by Gram-negative bacteria; peptide signals, used by Gram-positive bacteria; and AI-2, used by both Gram-negative and Gram-positive bacteria. QS can be divided into at least 4 steps: production of AIs by the bacterial cell; release of AIs, either actively or passively, into the surrounding environment; recognition of AIs by specific receptors; and leading to changes in gene regulation once they exceed a threshold concentration. The processes controlled by QS include virulence, competence, conjugation, antibiotic production, motility, sporulation, and biofilm formation.

Related pathways:
- Flagellar assembly
